CTP biosynthesis via de novo pathway in Streptomyces aurantiacus

Class: Pyrimidine metabolism. Proteins placed by automatic annotation (unreviewed entries).

Sub-pathway: UDP from UMP (UMPK route)
Step 1 of 1: UMP kinase (EC 2.7.4.22). Genes: pyrH (GCM10017557_22500, A0A7G1NYF4)
  UMP + ATP = UDP + ADP [RHEA:24400]

Sub-pathway: CTP from UDP
Step 2 of 2: CTP synthase (glutamine hydrolyzing) (EC 6.3.4.2). Genes: pyrG (GCM10017557_64860, A0A7G1PCY2)
  UTP + L-glutamine + ATP + H2O = CTP + L-glutamate + ADP + phosphate + 2 H(+) [RHEA:26426]
  L-glutamine + H2O = L-glutamate + NH4(+) [RHEA:15889]
  UTP + NH4(+) + ATP = CTP + ADP + phosphate + 2 H(+) [RHEA:16597]
